Pathway: Tyrosine metabolism - Desulfitobacterium dehalogenans
KEGG pathway ddh00350
Organism: Desulfitobacterium dehalogenans (Prokaryotes > Bacteria > Clostridia > Desulfitobacterium)
Derived from the reference map by orthology, which does not show that the pathway is active here.
Class: Metabolism > Amino acid metabolism

[Reactions]
L-Tyrosine <=> 3-(4-Hydroxyphenyl)pyruvate. L-Tyrosine + 2-Oxoglutarate <=> 3-(4-Hydroxyphenyl)pyruvate + L-Glutamate (R00734, EC 2.6.1.1, 2.6.1.9). Catalysed by histidinol-phosphate aminotransferase: Desde_1394; aspartate aminotransferase: Desde_1844.
3,4-Dihydroxyphenylethyleneglycol <=> 3,4-Dihydroxymandelaldehyde. 3,4-Dihydroxyphenylethyleneglycol + NAD+ <=> 3,4-Dihydroxymandelaldehyde + NADH + H+ (R04880, EC 1.1.1.1). Catalysed by S-(hydroxymethyl)glutathione dehydrogenase / alcohol dehydrogenase: Desde_3570; alcohol dehydrogenase: Desde_0479.
